# F511_12991 targets

Organism: Dorcoceras hygrometricum
Source: PlantRegMap
Method: promoter motif matches that lie in conserved elements or pass the FunTFBS conservation filter

Targets with a functional binding site (FunTFBS) (88):
F511_00019, F511_00037, F511_00120, F511_00316, F511_00500, F511_00700, F511_01734, F511_01742, F511_01801, F511_02513, F511_02561, F511_02844, F511_02884, F511_03103, F511_03157, F511_03711, F511_03907, F511_04155, F511_04185, F511_04426, F511_04552, F511_04573, F511_04795, F511_04995, F511_05176,
F511_05489, F511_06271, F511_06529, F511_07719, F511_07797, F511_07855, F511_08217, F511_08269, F511_08375, F511_08575, F511_09028, F511_09894, F511_10113, F511_10615, F511_12458, F511_12766, F511_13355, F511_13477, F511_14463, F511_14561, F511_14692, F511_16156, F511_17061, F511_17572, F511_17665,
F511_17711, F511_18879, F511_19242, F511_19334, F511_19336, F511_20010, F511_20833, F511_22004, F511_22019, F511_22275, F511_22377, F511_22394, F511_22752, F511_23067, F511_23387, F511_23759, F511_24204, F511_24481, F511_27310, F511_27577, F511_27620, F511_27926, F511_29464, F511_30926, F511_32676,
F511_33727, F511_34106, F511_34229, F511_34989, F511_36107, F511_36508, F511_36760, F511_36797, F511_36948, F511_39645, F511_41060, F511_42011, F511_42183

Targets with a motif in a conserved element (337):
F511_00066, F511_00136, F511_00147, F511_00193, F511_00359, F511_00663, F511_00678, F511_00844, F511_00927, F511_01038, F511_01055, F511_01136, F511_01198, F511_01245, F511_01285, F511_01297, F511_01345, F511_01404, F511_01438, F511_01440, F511_01519, F511_01551, F511_01564, F511_01598, F511_01635,
F511_01839, F511_01914, F511_02247, F511_02317, F511_02381, F511_02478, F511_02484, F511_02535, F511_02588, F511_02596, F511_02626, F511_02860, F511_02933, F511_03098, F511_03118, F511_03350, F511_03441, F511_03721, F511_03731, F511_03848, F511_03968, F511_04052, F511_04058, F511_04199, F511_04212,
F511_04444, F511_04491, F511_04560, F511_04694, F511_04762, F511_04805, F511_04957, F511_05038, F511_05223, F511_05237, F511_05245, F511_05333, F511_05351, F511_05378, F511_05540, F511_05562, F511_05625, F511_05658, F511_05698, F511_05953, F511_06072, F511_06107, F511_06246, F511_06273, F511_06298,
F511_06619, F511_06734, F511_06870, F511_07083, F511_07161, F511_07259, F511_07367, F511_07472, F511_07484, F511_07607, F511_07740, F511_07754, F511_08246, F511_08425, F511_08440, F511_08579, F511_08584, F511_08664, F511_08785, F511_08873, F511_09018, F511_09370, F511_09590, F511_09637, F511_09907,
F511_09990, F511_10014, F511_10025, F511_10026, F511_10063, F511_10435, F511_10528, F511_10733, F511_10751, F511_10780, F511_10812, F511_10854, F511_11066, F511_11131, F511_11201, F511_11333, F511_11336, F511_11372, F511_11590, F511_11766, F511_11772, F511_11860, F511_11924, F511_11939, F511_12182,
F511_12372, F511_12694, F511_12849, F511_12959, F511_13128, F511_13276, F511_13540, F511_13668, F511_13688, F511_13877, F511_13892, F511_13994, F511_14065, F511_14097, F511_14264, F511_14295, F511_14636, F511_14743, F511_14811, F511_14838, F511_14839, F511_14891, F511_15068, F511_15236, F511_15258,
F511_15278, F511_15430, F511_15499, F511_15628, F511_15719, F511_15898, F511_15915, F511_16111, F511_16229, F511_16369, F511_16443, F511_16460, F511_16476, F511_16779, F511_16903, F511_17133, F511_17196, F511_17213, F511_17520, F511_17579, F511_17622, F511_17709, F511_18123, F511_18202, F511_18388,
F511_18438, F511_18591, F511_18804, F511_19298, F511_19363, F511_19559, F511_19696, F511_19851, F511_20075, F511_20111, F511_20268, F511_20284, F511_20934, F511_20962, F511_21095, F511_21243, F511_21490, F511_21661, F511_21856, F511_21993, F511_22105, F511_22178, F511_22179, F511_22363, F511_22455,
F511_22456, F511_22767, F511_22949, F511_23047, F511_23575, F511_23620, F511_23721, F511_23870, F511_23878, F511_23903, F511_24291, F511_24303, F511_24312, F511_24818, F511_24845, F511_24921, F511_24992, F511_25038, F511_25114, F511_25378, F511_25411, F511_25656, F511_25690, F511_25743, F511_26029,
F511_26286, F511_26477, F511_26521, F511_26565, F511_26576, F511_26616, F511_26675, F511_26965, F511_27068, F511_27101, F511_27262, F511_27374, F511_27541, F511_28028, F511_28036, F511_28177, F511_28224, F511_28298, F511_28475, F511_28494, F511_28655, F511_28767, F511_28840, F511_28975, F511_28979,
F511_29018, F511_29076, F511_29117, F511_29224, F511_29379, F511_29387, F511_29439, F511_29492, F511_29610, F511_29696, F511_29728, F511_29912, F511_30025, F511_30029, F511_30772, F511_30869, F511_30919, F511_31069, F511_31706, F511_31891, F511_32141, F511_32182, F511_32258, F511_32328, F511_32411,
F511_32830, F511_33153, F511_33267, F511_33346, F511_33432, F511_33601, F511_33663, F511_33748, F511_34294, F511_34331, F511_34543, F511_34711, F511_34798, F511_34879, F511_35150, F511_35313, F511_35323, F511_35560, F511_35782, F511_35972, F511_36046, F511_36424, F511_36479, F511_37482, F511_37702,
F511_38018, F511_38075, F511_38169, F511_38211, F511_38402, F511_38420, F511_38426, F511_38592, F511_38609, F511_38677, F511_38891, F511_38937, F511_39018, F511_39073, F511_39148, F511_39168, F511_39199, F511_39216, F511_39279, F511_39389, F511_39516, F511_40251, F511_40331, F511_40480, F511_40937,
F511_41174, F511_41197, F511_41297, F511_41342, F511_41996, F511_42135, F511_42306, F511_42561, F511_42669, F511_42804, F511_42855, F511_42868
